Carbohydrates and related molecules in Faecalicatena fissicatena KCTC 15010
Subsystem of EMBL GEMs Faecalicatena fissicatena KCTC 15010, a genome-scale metabolic model of Faecalicatena fissicatena KCTC 15010. It holds 9 reactions and 6 genes.
The model file names no subsystems; reactions are grouped by the subsystem or pathway that their identifiers have in BiGG, VMH, KEGG or MetaCyc, so a group may be only a fragment of its pathway.

1. Beta glucosidase  cellobiose, EC 3.2.1.21, 3.2.1.74
   H2O + Cellobiose -> 2 D-Glucose  (extracellular space)
   Genes: WP_047773050.1

2. Beta glucosidase  methyl alpha D glucoside, EC 3.2.1.21
   H2O + Alpha Methyl D glucoside -> D-Glucose + Methanol  (extracellular space)
   Genes: WP_047773050.1

3. Beta glucosidase, EC 3.2.1.21
   H2O + Beta Methylglucoside -> D-Glucose + Methanol  (extracellular space)
   Genes: WP_047773050.1

4. Glyoxalate carboligase, EC 4.1.1.47
   2 Glyoxylate + H+ -> CO2 + 2 Hydroxy 3 oxopropanoate  (cytosol)

5. 2 hydroxy 3 oxopropionate reductase  NAD, EC 1.1.1, 1.1.1.60
   (R)-Glycerate + NAD+ <-> H+ + NADH + 2 Hydroxy 3 oxopropanoate  (cytosol)
   Genes: WP_047773947.1

6. Alpha N arabinofuranosidase
   3 H2O + Alpha L Arabinan -> 3 L-Arabinose  (extracellular space)
   Genes: WP_083806124.1

7. Maltodextrin glucosidase  dextrin
   2 H2O + Dextrin -> 2 D-Glucose  (cytosol)
   Genes: WP_047775478.1

8. B phosphoglucomutase, EC 5.4.2.6
   Beta D glucose 6 phosphate <-> Beta D Glucose 1 phosphate  (cytosol)
   Genes: WP_047777838.1

9. Salicin 6 phosphate glucohydrolase, EC 3.2.1.86
   H2O + Salicin 6-phosphate -> D-Glucose 6-phosphate + 2 Hydroxymethyl phenol  (cytosol)
   Genes: WP_009003064.1